A KEGG organism pathway
Organism: Hirundo rustica (Barn swallow) (Eukaryotes > Animals > Birds > Passeriformes)
Genes are placed on KEGG's reference pathway by orthology. The organism may not use every step.

Reactions
* Phosphatidylcholine => Linoleate. Phosphatidylcholine + H2O <=> 1-Acyl-sn-glycero-3-phosphocholine + Linoleate (R07064, EC 3.1.1.4). Catalysed by secretory phospholipase A2: 120749203, PLA2G12A (120753411), PLA2G12B (120755586), PLA2G10 (120759654), PLA2G3 (120760666), PLA2G1B (120760671), PROCA1 (120761361), 120762236, 120762237, 120762238, 120762438; phospholipase B1, membrane-associated: PLB1 (120751048); cytosolic phospholipase A2: PLA2G4F (120754514), PLA2G4A (120756786); calcium-independent phospholipase A2: PLA2G6 (120751910).
* Linoleate => 9(10)-EpOME. Linoleate + Oxygen + NADPH + H+ <=> 9(10)-EpOME + NADP+ + H2O (R07055, EC 1.14.14.1). Catalysed by cytochrome P450 family 2 subfamily C: 120748109.
* Linoleate => 12(13)-EpOME. Linoleate + Oxygen + NADPH + H+ <=> 12(13)-EpOME + NADP+ + H2O (R07056, EC 1.14.14.1). Catalysed by cytochrome P450 family 2 subfamily C: 120748109.

Name of this pathway: Linoleic acid metabolism - Hirundo rustica (Barn swallow)
KEGG pathway hrt00591
Class: Metabolism > Lipid metabolism
